Sphingolipid metabolism in Akanthomyces lecanii RCEF 1005

Class: Lipid metabolism. Proteins placed by automatic annotation (unreviewed entries).

Member: sphingolipid 4-desaturase (EC 1.14.19.17). Genes: LEL_09922 (A0A168BH00)
  an N-acylsphinganine + 2 Fe(II)-[cytochrome b5] + O2 + 2 H(+) = an N-acylsphing-4-enine + 2 Fe(III)-[cytochrome b5] + 2 H2O [RHEA:46544]
Other members. Genes: LEL_06847 (A0A162N3C2), LEL_10127 (A0A168AVM0), LEL_08740 (A0A168DSK7), LEL_01429 (A0A168KMD4)
